Clusters of the STRING functional association network
Organism: Cavia porcellus
Each line gives the genes, then the name.

CCBE1, ADAMTS14, ADAMTS3, PALD1, ZNF646, TMEM86A, ENSCPOP00000030649 -> Mixed, incl. Positive regulation of vascular endothelial growth factor signaling pathway, and YhhN family
FFAR4, TET1, ADAMTS16, SCUBE2, ADAMTS18, LOC100721783, Ffar1, LRRC3B, GPR84, TET3, CXXC5, HIVEP3, Gask1b, TET2, FFAR2 -> Mixed, incl. 2OGFeDO JBP1/TET, oxygenase domain, and Free fatty acid receptors
TET1, ADAMTS16, SCUBE2, ADAMTS18, TET3, CXXC5, HIVEP3, TET2 -> Mixed, incl. 2OGFeDO JBP1/TET, oxygenase domain, and Zinc finger CCHC HIVEP-type
FFAR4, LOC100721783, Ffar1, GPR84, FFAR2 -> Free fatty acid receptors, and Ghrelin secretion
BPIFB1, ATRN, SCARF1, IZUMO1R, BPIFB4, FOLR1, MEGF8, BPIFB2, BPIFA1, LOC106028822, MGRN1, PCED1A, TMEM19, BPIFB6, ADAMTS7, MOSMO, SCGB3A1, RNF157, ENSCPOP00000029614 -> Mixed, incl. Lipid-binding serum glycoprotein, N-terminal, and E3 ubiquitin-protein ligase MGRN1/RNF157-like
BPIFB1, SCARF1, IZUMO1R, BPIFB4, FOLR1, BPIFB2, BPIFA1, TMEM19, BPIFB6, ADAMTS7, SCGB3A1 -> Lipid-binding serum glycoprotein, N-terminal, and Folate receptor
BPIFB1, BPIFB4, BPIFB2, BPIFA1, BPIFB6 -> LBP / BPI / CETP family, N-terminal domain, and BPI/LBP/CETP N-terminal domain
SCARF1, IZUMO1R, FOLR1, TMEM19, ADAMTS7 -> Folate receptor, and MEGF10/SREC1/2-like
ATRN, LOC106028822, MGRN1, PCED1A, ENSCPOP00000029614 -> Mixed, incl. E3 ubiquitin-protein ligase MGRN1/RNF157-like, and EGF-like domain
POSTN, RCN3, TSPAN6, TGFBI, TSKS, ATOH8, DPT, PRRG2, PRR12, ZFHX4, BMP1, CCN2, PRRX2, PRSS35, VGLL3, ANGPTL7, EFEMP2, FKBP10, PRR16, CALU, NRN1, Rcn1, MRGPRF, PRSS23 -> Mostly uncharacterized, incl. FAS1 domain, and TDU repeat
POSTN, TGFBI, ATOH8, DPT, BMP1, CCN2, PRRX2, PRSS35, VGLL3, ANGPTL7, EFEMP2, FKBP10, CALU, NRN1, Rcn1, MRGPRF, PRSS23 -> Mostly uncharacterized, incl. FAS1 domain, and TDU repeat
ATOH8, PRRX2, PRSS35, VGLL3, ANGPTL7, EFEMP2, FKBP10, CALU, Rcn1, MRGPRF, PRSS23 -> Mostly uncharacterized, incl. TDU repeat, and Paired mesoderm homeobox protein 1/2
PRRX2, VGLL3, EFEMP2, FKBP10, MRGPRF -> Mixed, incl. TDU repeat, and Paired mesoderm homeobox protein 1/2
PHLPP1, WDR20, USP12, NWD2, USP38, PHLPP2, USP1, WDR48, USP46, DMWD, ENSCPOP00000029029 -> Mixed, incl. Positive regulation of locomotion involved in locomotory behavior, and Serine/threonine phosphatases, family 2C, catalytic domain
POSTN, TGFBI, DPT, BMP1, NRN1 -> FAS1 domain, and Neuritin family
RCN3, TSPAN6, TSKS, PRRG2, PRR12, ZFHX4, PRR16 -> Mixed, incl. Domain of unknown function (DUF4589), and Domain of unknown function DUF4211
WDR20, USP12, USP1, WDR48, ENSCPOP00000029029 -> Positive regulation of locomotion involved in locomotory behavior, and Regulation of protein monoubiquitination
LOC100727314, CPNE4, CHODL, PROM2, ECRG4, LRRC42, Ppp1r14d, TRARG1, VSTM2B, ZBTB21, PALM2AKAP2, DOC2B, PTTG1IP, PHETA2, FXYD7, TNFAIP8L3, ENSCPOP00000025557, Chn2 -> Mostly uncharacterized, incl. Prominin, and Chimaerin
LOC100727314, CPNE4, CHODL, PROM2, ECRG4, VSTM2B, DOC2B, PHETA2, FXYD7, TNFAIP8L3, Chn2 -> Mostly uncharacterized, incl. Prominin, and Chimaerin
PIK3CB, TIAM1, RAC3, RAC1, VAV2, CDC42 -> Mixed, incl. Cerebral cortex GABAergic interneuron development, and Vav, PH domain
CHODL, VSTM2B, DOC2B, FXYD7, TNFAIP8L3 -> Mixed, incl. Domain of unknown function (DUF758) , and Rabphilin/Doc2, first C2 domain
LRRC42, Ppp1r14d, TRARG1, ZBTB21, PALM2AKAP2, PTTG1IP, ENSCPOP00000025557 -> Mixed, incl. Paralemmin, and CPI-17 superfamily
C9orf64, METTL26, H0V0Z8_CAVPO, H0V9B4_CAVPO, LOC100723296, EMILIN1, PLSCR3, PLSCR4, NMI, PLSCR5, CDKN2AIPNL, PLAC8, OLFM1, OLFM2, DNAJC30, PLEKHN1, ENSCPOP00000022191, LOC100712949, ENSCPOP00000022359, Plac9, CNBP, ARMCX6, ENSCPOP00000026818, LOC100732967, C14orf28, ANO6, ATXN7L3B, ODF3L1 -> Mixed, incl. Scramblase, and Noelin domain
H0V0Z8_CAVPO, H0V9B4_CAVPO, LOC100723296, PLSCR3, PLSCR4, PLSCR5, PLAC8, OLFM1, OLFM2, DNAJC30, PLEKHN1, ENSCPOP00000022191, LOC100712949, ENSCPOP00000022359, CNBP, ARMCX6, ENSCPOP00000026818, LOC100732967, ANO6, ATXN7L3B, ODF3L1 -> Mixed, incl. Scramblase, and Noelin domain
H0V0Z8_CAVPO, H0V9B4_CAVPO, LOC100723296, PLSCR3, PLSCR4, PLSCR5, PLAC8, OLFM1, OLFM2, PLEKHN1, ENSCPOP00000022191, LOC100712949, ENSCPOP00000022359, ENSCPOP00000026818, LOC100732967, ANO6 -> Mixed, incl. Scramblase, and Noelin domain
H0V9B4_CAVPO, LOC100723296, PLSCR3, PLSCR5, PLAC8, PLEKHN1, ENSCPOP00000022191, LOC100712949, ENSCPOP00000022359, ENSCPOP00000026818, ANO6 -> Mixed, incl. Lead ion binding, and Azurophil granule lumen
LOC100723296, PLSCR3, PLSCR5, PLEKHN1, ANO6 -> Scramblase, and Calcium activated phosphatidylserine scrambling
PLAC8, ENSCPOP00000022191, LOC100712949, ENSCPOP00000022359, ENSCPOP00000026818 -> Lead ion binding, and Azurophil granule lumen
H0V0Z8_CAVPO, PLSCR4, OLFM1, OLFM2, LOC100732967 -> Noelin domain, and SH3-binding, glutamic acid-rich protein
DNAJC30, CNBP, ARMCX6, ATXN7L3B, ODF3L1 -> Mixed, incl. Regulation of mitochondrial ATP synthesis coupled proton transport, and Sperm-tail PG-rich repeat
C9orf64, METTL26, EMILIN1, CDKN2AIPNL, Plac9 -> Mixed, incl. XRN2-binding (XTBD) domain, and Integrin binding involved in cell-matrix adhesion
JCAD, NCKAP5L, ITPRID2, USF3, ADNP2 -> Mixed, incl. Protein TESPA1-like, and ADNP, zinc finger domain
ADIPOR1, NPC2, PPARGC1B, UCP1, SREBF1, MLXIP, TMEM97, Cited1, TMEM94, ADIPOR2, NPC1, CFD, DISP3, HIVEP1, MLXIPL, RARRES2, PAQR3, PGRMC1, INSIG1, TTC39C, SCAP, PTCHD4, PTCHD3, CIDEA, CMKLR1, TMEM26, RETN, Insig2, ENSCPOP00000026343, TMEM37, ADIPOQ, SREBF2, MXD4, FNDC5, PTCHD1, TMEM178A, TMEM88 -> Mixed, incl. SREBP signaling pathway, and Protein patched/dispatched
NPC2, PPARGC1B, SREBF1, MLXIP, TMEM97, TMEM94, NPC1, DISP3, HIVEP1, MLXIPL, PGRMC1, INSIG1, TTC39C, SCAP, PTCHD4, PTCHD3, Insig2, ENSCPOP00000026343, TMEM37, SREBF2, MXD4, PTCHD1, TMEM178A, TMEM88 -> Mixed, incl. SREBP signaling pathway, and Protein patched/dispatched
NPC2, PPARGC1B, SREBF1, MLXIP, NPC1, MLXIPL, INSIG1, SCAP, PTCHD3, Insig2, ENSCPOP00000026343, SREBF2, MXD4 -> SREBP signaling pathway, and PKA-mediated phosphorylation of key metabolic factors
INSIG1, SCAP, Insig2, ENSCPOP00000026343, SREBF2 -> SREBP-SCAP-Insig complex
PPARGC1B, SREBF1, MLXIP, MLXIPL, MXD4 -> PKA-mediated phosphorylation of key metabolic factors, and AF-2 domain binding
TMEM97, TMEM94, PGRMC1, TMEM178A, TMEM88 -> Mixed, incl. Transmembrane protein 178A/B, and EXPERA domain
ADIPOR1, UCP1, Cited1, ADIPOR2, CFD, RARRES2, PAQR3, CIDEA, CMKLR1, TMEM26, RETN, ADIPOQ, FNDC5 -> Mixed, incl. Adipokinetic hormone receptor activity, and Response to interleukin-9
ADIPOR1, ADIPOR2, CFD, PAQR3, RETN, ADIPOQ -> AMPK inhibits chREBP transcriptional activation activity, and Positive regulation of progesterone secretion
